Galactose metabolism in Lacrimispora algidixylanolytica

Class: Carbohydrate metabolism. Proteins placed by automatic annotation (unreviewed entries).

Member: UDP-glucose--hexose-1-phosphate uridylyltransferase (EC 2.7.7.12). Genes: galT (BET01_11715, A0A419SSJ7)
  alpha-D-galactose 1-phosphate + UDP-alpha-D-glucose = alpha-D-glucose 1-phosphate + UDP-alpha-D-galactose [RHEA:13989]
Member: UDP-glucose 4-epimerase (EC 5.1.3.2). Genes: BET01_09270 (A0A419SUK0)
  UDP-alpha-D-glucose = UDP-alpha-D-galactose [RHEA:22168]
